Pathway: Porphyrin metabolism - Sulfurovum indicum
KEGG pathway sinu00860
Organism: Sulfurovum indicum (Prokaryotes > Bacteria > Campylobacterota > Sulfurovum)
Derived from the reference map by orthology, which does not show that the pathway is active here.
Class: Metabolism > Metabolism of cofactors and vitamins

[Heme biosynthesis, plants and bacteria, glutamate => heme (module M00121, complete in this genome)]
1. L-Glutamate => L-Glutamyl-tRNA(Glu). tRNA(Glu) + L-Glutamate + ATP <=> L-Glutamyl-tRNA(Glu) + Diphosphate + AMP (R05578, EC 6.1.1.17). Catalysed by glutamyl-tRNA synthetase: IMZ28_10295.
2. L-Glutamyl-tRNA(Glu) => (S)-4-Amino-5-oxopentanoate. L-Glutamyl-tRNA(Glu) + NADPH + H+ <=> (S)-4-Amino-5-oxopentanoate + tRNA(Glu) + NADP+ (R04109, EC 1.2.1.70). Catalysed by glutamyl-tRNA reductase: IMZ28_07730.
3. (S)-4-Amino-5-oxopentanoate => 5-Aminolevulinate. 5-Aminolevulinate <=> (S)-4-Amino-5-oxopentanoate (R02272, EC 5.4.3.8). Catalysed by glutamate-1-semialdehyde 2,1-aminomutase: IMZ28_03840, hemL (IMZ28_06015).
4. 5-Aminolevulinate => Porphobilinogen. 2 5-Aminolevulinate <=> Porphobilinogen + 2 H2O (R00036, EC 4.2.1.24). Catalysed by porphobilinogen synthase: hemB (IMZ28_01865).
5. Porphobilinogen => Hydroxymethylbilane. 4 Porphobilinogen + H2O <=> Hydroxymethylbilane + 4 Ammonia (R00084, EC 2.5.1.61). Catalysed by hydroxymethylbilane synthase: hemC (IMZ28_07710).
6. Hydroxymethylbilane => Uroporphyrinogen III. Hydroxymethylbilane <=> Uroporphyrinogen III + H2O (R03165, EC 4.2.1.75). Catalysed by uroporphyrinogen-III synthase: IMZ28_02630.
7. Uroporphyrinogen III => Coproporphyrinogen III. Uroporphyrinogen III <=> Coproporphyrinogen III + 4 CO2 (R03197, EC 4.1.1.37). Catalysed by uroporphyrinogen decarboxylase: IMZ28_03740.
8. Coproporphyrinogen III => Protoporphyrinogen IX. Coproporphyrinogen III + 2 S-Adenosyl-L-methionine <=> Protoporphyrinogen IX + 2 CO2 + 2 L-Methionine + 2 5'-Deoxyadenosine (R06895, EC 1.3.98.3). Catalysed by oxygen-independent coproporphyrinogen III oxidase: hemN (IMZ28_01855).
9. Protoporphyrinogen IX => Protoporphyrin. Protoporphyrinogen IX + 3 Acceptor <=> Protoporphyrin + 3 Reduced acceptor (R12605, EC 1.3.99.-). Catalysed by protoporphyrinogen IX oxidase: hemJ (IMZ28_02845).
10. Protoporphyrin => Heme. Protoporphyrin + Fe2+ <=> Heme + 2 H+ (R00310, EC 4.98.1.1). Catalysed by protoporphyrin/coproporphyrin ferrochelatase: hemH (IMZ28_03560).

[Cobalamin biosynthesis, cobyrinate a,c-diamide => cobalamin (module M00122, partly present)]
1. Cob(II)yrinate a,c diamide => Adenosyl cobyrinate a,c diamide. Reaction R12184. No gene is listed for this step.
2. Adenosyl cobyrinate a,c diamide => Adenosyl cobyrinate hexaamide. Adenosyl cobyrinate a,c diamide + 4 L-Glutamine + 4 ATP + 4 H2O <=> Adenosyl cobyrinate hexaamide + 4 L-Glutamate + 4 Orthophosphate + 4 ADP (R05225, EC 6.3.5.10). Catalysed by adenosylcobyric acid synthase: IMZ28_03995.
3. Adenosyl cobyrinate hexaamide => Adenosyl cobinamide. ATP + Adenosyl cobyrinate hexaamide + (R)-1-Aminopropan-2-ol <=> ADP + Orthophosphate + Adenosyl cobinamide (R07302, EC 6.3.1.10). Catalysed by adenosylcobinamide-phosphate synthase: cobD (IMZ28_03990).
4. Adenosyl cobinamide => Adenosyl cobinamide phosphate. Adenosyl cobinamide + ATP <=> Adenosyl cobinamide phosphate + ADP (R05221, EC 2.7.1.156). Catalysed by adenosylcobinamide kinase / adenosylcobinamide-phosphate guanylyltransferase: IMZ28_04000. Alternatively: Adenosyl cobinamide + GTP <=> Adenosyl cobinamide phosphate + GDP (R06558, EC 2.7.1.156). Catalysed by adenosylcobinamide kinase / adenosylcobinamide-phosphate guanylyltransferase: IMZ28_04000.
- Alternative to steps 3-4: Adenosyl cobyrinate hexaamide => Adenosyl cobinamide phosphate. Adenosyl cobyrinate hexaamide + D-1-Aminopropan-2-ol O-phosphate + ATP <=> Adenosyl cobinamide phosphate + ADP + Orthophosphate (R06529, EC 6.3.1.10). Catalysed by adenosylcobinamide-phosphate synthase: cobD.
5. Adenosyl cobinamide phosphate => Adenosine-GDP-cobinamide. Adenosyl cobinamide phosphate + GTP <=> Adenosine-GDP-cobinamide + Diphosphate (R05222, EC 2.7.7.62). Catalysed by adenosylcobinamide kinase / adenosylcobinamide-phosphate guanylyltransferase: IMZ28_04000.
6. New starting compound: Dimethylbenzimidazole => N1-(5-Phospho-alpha-D-ribosyl)-5,6-dimethylbenzimidazole. Reaction R04148. No gene is listed for this step.
7. N1-(5-Phospho-alpha-D-ribosyl)-5,6-dimethylbenzimidazole => alpha-Ribazole. N1-(5-Phospho-alpha-D-ribosyl)-5,6-dimethylbenzimidazole + H2O <=> alpha-Ribazole + Orthophosphate (R04594, EC 3.1.3.73). Catalysed by alpha-ribazole phosphatase: IMZ28_03970.
8. Adenosine-GDP-cobinamide + alpha-Ribazole => Cobamide coenzyme. Cobamide coenzyme + GMP <=> Adenosine-GDP-cobinamide + alpha-Ribazole (R05223, EC 2.7.8.26). Catalysed by adenosylcobinamide-GDP ribazoletransferase: IMZ28_03975.

[Siroheme biosynthesis, glutamyl-tRNA => siroheme (module M00846, partly present)]
1. L-Glutamyl-tRNA(Glu) => (S)-4-Amino-5-oxopentanoate. Reaction R04109 (IMZ28_07730), as in step 2 of module M00121.
2. (S)-4-Amino-5-oxopentanoate => 5-Aminolevulinate. Reaction R02272 (IMZ28_03840, hemL), as in step 3 of module M00121.
3. 5-Aminolevulinate => Porphobilinogen. Reaction R00036 (hemB), as in step 4 of module M00121.
4. Porphobilinogen => Hydroxymethylbilane. Reaction R00084 (hemC), as in step 5 of module M00121.
5. Hydroxymethylbilane => Uroporphyrinogen III. Reaction R03165 (IMZ28_02630), as in step 6 of module M00121.
6. Uroporphyrinogen III => Precorrin 2. 2 S-Adenosyl-L-methionine + Uroporphyrinogen III <=> 2 S-Adenosyl-L-homocysteine + Precorrin 2 (R03194, EC 2.1.1.107). Catalysed by uroporphyrin-III C-methyltransferase: cobA (IMZ28_09450).
7. Precorrin 2 => Sirohydrochlorin. Precorrin 2 + NAD+ <=> Sirohydrochlorin + NADH + H+ (R03947, EC 1.3.1.76). Catalysed by precorrin-2 dehydrogenase: IMZ28_09435.
8. Sirohydrochlorin => Siroheme. Reaction R02864. No gene is listed for this step.

[Further reactions]
- Coproporphyrin III => Fe-coproporphyrin III. Fe-coproporphyrin III + 2 H+ <=> Coproporphyrin III + Fe2+ (R11329, EC 4.99.1.9). Catalysed by protoporphyrin/coproporphyrin ferrochelatase: hemH.
- Siroheme => 12,18-Didecarboxysiroheme. Siroheme <=> 12,18-Didecarboxysiroheme + 2 CO2 (R12000, EC 4.1.1.111). Catalysed by siroheme decarboxylase: IMZ28_09440.
- Uroporphyrinogen I => Coproporphyrinogen I. Uroporphyrinogen I <=> Coproporphyrinogen I + 4 CO2 (R04972, EC 4.1.1.37). Catalysed by uroporphyrinogen decarboxylase: IMZ28_03740.
- Fe2+ => Fe3+. Oxygen + 4 Fe2+ + 4 H+ <=> 4 Fe3+ + 2 H2O (R00078, EC 1.16.3.1). Catalysed by bacterioferritin: IMZ28_02700.
- L-Threonine O-3-phosphate => D-1-Aminopropan-2-ol O-phosphate. L-Threonine O-3-phosphate <=> D-1-Aminopropan-2-ol O-phosphate + CO2 (R06530, EC 4.1.1.81). Catalysed by threonine-phosphate decarboxylase: IMZ28_03980.

[Modules complete in this genome]
- Heme biosynthesis, plants and bacteria, glutamate => heme (M00121)
